A KEGG organism pathway
Organism: Streptomyces scabiei (Prokaryotes > Bacteria > Actinomycetota > Streptomyces)
The steps and any description are KEGG's general ones. This genome's genes are matched to them by orthology.

Genes
* SCAB_28841: putative teichoic acid linkage unit synthesis transferase [K02851; EC 2.7.8.33, 2.7.8.35]
* SCAB_42551: putative cell surface biosynthesis associated protein [K02851; EC 2.7.8.33, 2.7.8.35]

Name of this pathway: O-Antigen repeat unit biosynthesis - Streptomyces scabiei
KEGG pathway scb00542
Class: Metabolism > Glycan biosynthesis and metabolism
